Dimethylallyl diphosphate biosynthesis in Sulfurirhabdus autotrophica

Class: Isoprenoid biosynthesis. Proteins placed by automatic annotation (unreviewed entries).

Sub-pathway: dimethylallyl diphosphate from (2E)-4-hydroxy-3-methylbutenyl diphosphate
Step 1 of 1: 4-hydroxy-3-methylbut-2-enyl diphosphate reductase (EC 1.17.7.4). Genes: ispH (EDC63_10329, A0A4R3YCY7)
  dimethylallyl diphosphate + 2 oxidized [2Fe-2S]-[ferredoxin] + H2O = (2E)-4-hydroxy-3-methylbut-2-enyl diphosphate + 2 reduced [2Fe-2S]-[ferredoxin] + 2 H(+) [RHEA:24825]
  isopentenyl diphosphate + 2 oxidized [2Fe-2S]-[ferredoxin] + H2O = (2E)-4-hydroxy-3-methylbut-2-enyl diphosphate + 2 reduced [2Fe-2S]-[ferredoxin] + 2 H(+) [RHEA:24488]
